Riboflavin/FAD biosynthesis in Pseudoroseomonas cervicalis PL22-11A

Genome GCF_027920465.1 (Alphaproteobacteria); 8 of 12 orthologous groups present.

- ribA, GTP cyclohydrolase II (COG0807; EC 3.5.4.25): PFY06_RS07015 (WP_007004119.1, 375 aa), PFY06_RS17355 (WP_271136417.1, 403 aa), PFY06_RS18560 (WP_271138386.1, 410 aa)
- ArfB, 2-amino-5-formylamino-6-ribosylaminopyrimidin-4-one 5'-monophosphate deformylase (COG1402; EC 3.5.1.102): PFY06_RS03405 (WP_271137023.1, 271 aa)
- RibD1, Diaminohydroxyphosphoribosylaminopyrimidine deaminase (COG0117; EC 3.5.4.26): PFY06_RS07005 (WP_271137999.1, 369 aa)
- RibD2, 5-amino-6-(5-phosphoribosylamino)uracil reductase (COG1985; EC 1.1.1.193): PFY06_RS07005 (WP_271137999.1, 369 aa), PFY06_RS12980 (WP_271135648.1, 280 aa)
- RibB, 3,4-dihydroxy-2-butanone 4-phosphate synthase (COG0108; EC 4.1.99.12): PFY06_RS07015 (WP_007004119.1, 375 aa)
- RibE, 6,7-dimethyl-8-ribityllumazine synthase (COG0054; EC 2.5.1.78): PFY06_RS07020 (WP_271137657.1, 160 aa)
- RibC, Riboflavin synthase (COG0307; EC 2.5.1.9): PFY06_RS07010 (WP_271137656.1, 207 aa)
- RibF1, FAD synthase (COG0196; EC 2.7.7.2): PFY06_RS03490 (WP_271137037.1, 313 aa)
Not found in this genome: gch3 (COG2429), RibCA (COG1731), RifK (COG1339), RibL (COG0615)
